# Sulfoquinovose metabolism - Tripterygium wilfordii (thunder duke vine)
KEGG pathway twl00566
Organism: Tripterygium wilfordii (thunder duke vine) (Eukaryotes > Plants > Eudicots > Bittersweet family)
Projected from a reference pathway through KEGG orthologs, so not all of it need apply to this organism.

[Sulfoquinovosyldiacylglycerol (SQDG) biosynthesis, glucose-1P => SQDG (module M01048, complete in this genome)]
1) D-Glucose 1-phosphate => UDP-glucose. UTP + D-Glucose 1-phosphate <=> Diphosphate + UDP-glucose (R00289, EC 2.7.7.9). Catalysed by UTP---glucose-1-phosphate uridylyltransferase: 120014956.
2) UDP-glucose => UDP-6-sulfoquinovose. UDP-glucose + Sulfite <=> UDP-6-sulfoquinovose + H2O (R05775, EC 3.13.1.1). Catalysed by UDP-sulfoquinovose synthase: 119997054.
3) UDP-6-sulfoquinovose + 1,2-Diacyl-sn-glycerol => Sulfoquinovosyldiacylglycerol. UDP-6-sulfoquinovose + 1,2-Diacyl-sn-glycerol <=> Sulfoquinovosyldiacylglycerol + UDP (R06867). Catalysed by sulfoquinovosyltransferase: 119999158.

[Further reactions]
* (2R)-3-Sulfolactate <=> 3-Sulfopyruvate. (2R)-3-Sulfolactate + NAD+ <=> 3-Sulfopyruvate + NADH + H+ (R07136, EC 1.1.1.37). Catalysed by malate dehydrogenase: 119984746, 120012362, 120014536; malate dehydrogenase: 119980912, 119982237, 119986259, 119989032, 120011834, 120016968.

[Modules complete in this genome]
* Sulfoquinovosyldiacylglycerol (SQDG) biosynthesis, glucose-1P => SQDG (M01048)
